AGORA2 Acetanaerobacterium elongatum CGMCC 1 5012: Nucleotide salvage pathway
Organism: Acetanaerobacterium elongatum CGMCC 1 5012
4 reactions and 4 genes.

reaction | equation | compartment | EC | gene rule | PMID
Adenine Phosphoribosyltransferase | Adenine + 5-Phospho-alpha-D-ribose 1-diphosphate -> AMP + Diphosphate | cytosol | 2.4.2.7, 2.4.2.8 | BLR50_RS08910 | -
Guanine Phosphoribosyltransferase | Guanine + 5-Phospho-alpha-D-ribose 1-diphosphate -> GMP + Diphosphate | cytosol | 2.4.2.22, 2.4.2.7, 2.4.2.8 | BLR50_RS08670 | -
Hypoxanthine Phosphoribosyltransferase (Hypoxanthine) | Hypoxanthine + 5-Phospho-alpha-D-ribose 1-diphosphate -> IMP + Diphosphate | cytosol | 2.4.2.8 | BLR50_RS08670 | -
uracil phosphoribosyltransferase | 5-Phospho-alpha-D-ribose 1-diphosphate + uracil -> Diphosphate + UMP | cytosol | 2.4.2.9 | BLR50_RS12615 and (BLR50_RS12615 or BLR50_RS02565) | -

Genes: BLR50_RS08910, BLR50_RS08670, BLR50_RS12615, BLR50_RS02565